RNA processing > organelle machinery > pre-mRNA splicing > plastidial RNA splicing
Ananas comosus, MapMan bin assignment (PLAZA 5.0)

Identifier: 16.11.4.1
Parent bin: RNA processing > organelle machinery > pre-mRNA splicing
Child terms with annotated genes: RNA processing > organelle machinery > pre-mRNA splicing > plastidial RNA splicing > group-II intron splicing (13); RNA processing > organelle machinery > pre-mRNA splicing > plastidial RNA splicing > splicing factor (CFM3) (1); RNA processing > organelle machinery > pre-mRNA splicing > plastidial RNA splicing > splicing factor (OTP51) (1); RNA processing > organelle machinery > pre-mRNA splicing > plastidial RNA splicing > splicing factor (OTP70) (1); RNA processing > organelle machinery > pre-mRNA splicing > plastidial RNA splicing > splicing factor (HPE1) (2)

RNA processing > organelle machinery > pre-mRNA splicing > plastidial RNA splicing > group-II intron splicing (13):
Aco005517, Aco007236, Aco007332, Aco013617, Aco018319, Aco019260, Aco021218, Aco024841, Aco026969, LOC109706799, LOC109709375, LOC109710279, LOC109711733

RNA processing > organelle machinery > pre-mRNA splicing > plastidial RNA splicing > splicing factor (CFM3) (1):
Aco004209

RNA processing > organelle machinery > pre-mRNA splicing > plastidial RNA splicing > splicing factor (OTP51) (1):
LOC109707215

RNA processing > organelle machinery > pre-mRNA splicing > plastidial RNA splicing > splicing factor (OTP70) (1):
LOC109715014

RNA processing > organelle machinery > pre-mRNA splicing > plastidial RNA splicing > splicing factor (HPE1) (2):
- Aco028035
- Aco026050
